A KEGG organism pathway
Organism: Campylobacter vicugnae (Prokaryotes > Bacteria > Campylobacterota > Campylobacter)
Projected from a reference pathway through KEGG orthologs, so not all of it need apply to this organism.

[Reactions]
  L-Tyrosine => L-Tyrosyl-tRNA(Tyr). ATP + L-Tyrosine + tRNA(Tyr) <=> AMP + Diphosphate + L-Tyrosyl-tRNA(Tyr) (R02918, EC 6.1.1.1). Catalysed by tyrosyl-tRNA synthetase: tyrS (CVIC12175_0579).
  L-Alanine => L-Alanyl-tRNA. ATP + L-Alanine + tRNA(Ala) <=> AMP + Diphosphate + L-Alanyl-tRNA (R03038, EC 6.1.1.7). Catalysed by alanyl-tRNA synthetase: alaS (CVIC12175_1119).
  L-Arginine => L-Arginyl-tRNA(Arg). ATP + L-Arginine + tRNA(Arg) <=> AMP + Diphosphate + L-Arginyl-tRNA(Arg) (R03646, EC 6.1.1.19). Catalysed by arginyl-tRNA synthetase: argS (CVIC12175_1266).
  L-Asparaginyl-tRNA(Asn) => L-Aspartyl-tRNA(Asn). L-Asparaginyl-tRNA(Asn) + L-Glutamate + Orthophosphate + ADP <=> L-Aspartyl-tRNA(Asn) + L-Glutamine + ATP + H2O (R04212, EC 6.3.5.6). Catalysed by aspartyl-tRNA(Asn)/glutamyl-tRNA(Gln) amidotransferase subunit A: gatA (CVIC12175_1037); aspartyl-tRNA(Asn)/glutamyl-tRNA(Gln) amidotransferase subunit B: gatB (CVIC12175_0898); aspartyl-tRNA(Asn)/glutamyl-tRNA(Gln) amidotransferase subunit C: gatC (CVIC12175_0691).
  L-Cysteine => L-Cysteinyl-tRNA(Cys). ATP + L-Cysteine + tRNA(Cys) <=> AMP + Diphosphate + L-Cysteinyl-tRNA(Cys) (R03650, EC 6.1.1.16). Catalysed by cysteinyl-tRNA synthetase: cysS (CVIC12175_0882).
  L-Glutamate => L-Glutamyl-tRNA(Gln). ATP + L-Glutamate + tRNA(Gln) <=> AMP + Diphosphate + L-Glutamyl-tRNA(Gln) (R03651, EC 6.1.1.24). Catalysed by nondiscriminating glutamyl-tRNA synthetase: gltX1 (CVIC12175_0611).
  Glutaminyl-tRNA => L-Glutamyl-tRNA(Gln). Glutaminyl-tRNA + L-Glutamate + Orthophosphate + ADP <=> L-Glutamyl-tRNA(Gln) + L-Glutamine + ATP + H2O (R03905, EC 6.3.5.7). Catalysed by aspartyl-tRNA(Asn)/glutamyl-tRNA(Gln) amidotransferase subunit A: gatA; aspartyl-tRNA(Asn)/glutamyl-tRNA(Gln) amidotransferase subunit B: gatB; aspartyl-tRNA(Asn)/glutamyl-tRNA(Gln) amidotransferase subunit C: gatC.
  Glycine => Glycyl-tRNA(Gly). ATP + Glycine + tRNA(Gly) <=> AMP + Diphosphate + Glycyl-tRNA(Gly) (R03654, EC 6.1.1.14). Catalysed by glycyl-tRNA synthetase alpha chain: glyQ (CVIC12175_0816); glycyl-tRNA synthetase beta chain: glyS (CVIC12175_0720).
  L-Histidine => L-Histidyl-tRNA(His). ATP + L-Histidine + tRNA(His) <=> AMP + Diphosphate + L-Histidyl-tRNA(His) (R03655, EC 6.1.1.21). Catalysed by histidyl-tRNA synthetase: hisS (CVIC12175_0675), hisZ (CVIC12175_1217).
  L-Isoleucine => L-Isoleucyl-tRNA(Ile). ATP + L-Isoleucine + tRNA(Ile) <=> AMP + Diphosphate + L-Isoleucyl-tRNA(Ile) (R03656, EC 6.1.1.5). Catalysed by isoleucyl-tRNA synthetase: ileS (CVIC12175_1038).
  L-Leucine => L-Leucyl-tRNA. ATP + L-Leucine + tRNA(Leu) <=> AMP + Diphosphate + L-Leucyl-tRNA (R03657, EC 6.1.1.4). Catalysed by leucyl-tRNA synthetase: leuS (CVIC12175_0507).
  L-Lysine => L-Lysyl-tRNA. ATP + L-Lysine + tRNA(Lys) <=> AMP + Diphosphate + L-Lysyl-tRNA (R03658, EC 6.1.1.6). Catalysed by lysyl-tRNA synthetase, class II: lysS (CVIC12175_0695).
  L-Methionine => L-Methionyl-tRNA. ATP + L-Methionine + tRNA(Met) <=> AMP + Diphosphate + L-Methionyl-tRNA (R03659, EC 6.1.1.10). Catalysed by methionyl-tRNA synthetase: metS (CVIC12175_0639).
  L-Methionyl-tRNA + 10-Formyltetrahydrofolate <=> Tetrahydrofolate + N-Formylmethionyl-tRNA (R03940, EC 2.1.2.9). Catalysed by methionyl-tRNA formyltransferase: CVIC12175_0015, CVIC12175_0230, fmt (CVIC12175_0338).
  L-Phenylalanine => L-Phenylalanyl-tRNA(Phe). ATP + L-Phenylalanine + tRNA(Phe) <=> AMP + Diphosphate + L-Phenylalanyl-tRNA(Phe) (R03660, EC 6.1.1.20). Catalysed by phenylalanyl-tRNA synthetase alpha chain: pheS (CVIC12175_0560); phenylalanyl-tRNA synthetase beta chain: pheT (CVIC12175_0561).
  L-Proline => L-Prolyl-tRNA(Pro). ATP + L-Proline + tRNA(Pro) <=> AMP + Diphosphate + L-Prolyl-tRNA(Pro) (R03661, EC 6.1.1.15). Catalysed by prolyl-tRNA synthetase: proS (CVIC12175_0975).
  L-Serine => L-Seryl-tRNA(Ser). ATP + L-Serine + tRNA(Ser) <=> AMP + Diphosphate + L-Seryl-tRNA(Ser) (R03662, EC 6.1.1.11). Catalysed by seryl-tRNA synthetase: serS (CVIC12175_0428).
  L-Threonine => L-Threonyl-tRNA(Thr). ATP + L-Threonine + tRNA(Thr) <=> AMP + Diphosphate + L-Threonyl-tRNA(Thr) (R03663, EC 6.1.1.3). Catalysed by threonyl-tRNA synthetase: thrS (CVIC12175_1590).
  L-Tryptophan => L-Tryptophanyl-tRNA(Trp). ATP + L-Tryptophan + tRNA(Trp) <=> AMP + Diphosphate + L-Tryptophanyl-tRNA(Trp) (R03664, EC 6.1.1.2). Catalysed by tryptophanyl-tRNA synthetase: trpS (CVIC12175_0429).
  L-Valine => L-Valyl-tRNA(Val). ATP + L-Valine + tRNA(Val) <=> AMP + Diphosphate + L-Valyl-tRNA(Val) (R03665, EC 6.1.1.9). Catalysed by valyl-tRNA synthetase: valS (CVIC12175_1056).
  L-Aspartate => L-Aspartyl-tRNA(Asp). tRNA(Asp) + L-Aspartate + ATP <=> L-Aspartyl-tRNA(Asp) + Diphosphate + AMP (R05577, EC 6.1.1.12). Catalysed by aspartyl-tRNA synthetase: aspS (CVIC12175_1019).
  L-Glutamate => L-Glutamyl-tRNA(Glu). tRNA(Glu) + L-Glutamate + ATP <=> L-Glutamyl-tRNA(Glu) + Diphosphate + AMP (R05578, EC 6.1.1.17, 6.1.1.24). Catalysed by glutamyl-tRNA synthetase: gltX2 (CVIC12175_1405); nondiscriminating glutamyl-tRNA synthetase: gltX1.
  L-Serine => L-Seryl-tRNA(Sec). ATP + L-Serine + tRNA(Sec) <=> AMP + Diphosphate + L-Seryl-tRNA(Sec) (R08218, EC 6.1.1.11). Catalysed by seryl-tRNA synthetase: serS.

[Other genes on the map]
  CVIC12175_0097: tRNA-Ala [K14218]
  CVIC12175_0155: tRNA-Ala [K14218]
  CVIC12175_0946: tRNA-Ala [K14218]
  CVIC12175_0470: tRNA-Arg [K14219]
  CVIC12175_0821: tRNA-Arg [K14219]
  CVIC12175_1535: tRNA-Arg [K14219]
  CVIC12175_1536: tRNA-Arg [K14219]
  CVIC12175_0302: tRNA-Asn [K14220]
  CVIC12175_1086: tRNA-Asp [K14221]
  CVIC12175_1090: tRNA-Asp [K14221]
  CVIC12175_0158: tRNA-Cys [K14222]
  CVIC12175_1332: tRNA-Gln [K14223]
  CVIC12175_0018: tRNA-Glu [K14224]
  CVIC12175_1088: tRNA-Glu [K14224]
  CVIC12175_0156: tRNA-Gly [K14225]
  CVIC12175_0453: tRNA-Gly [K14225]
  CVIC12175_0679: tRNA-Gly [K14225]
  CVIC12175_1537: tRNA-His [K14226]
  CVIC12175_1176: tRNA-Ile [K14227]
  CVIC12175_0157: tRNA-Leu [K14228]
  CVIC12175_0956: tRNA-Leu [K14228]
  CVIC12175_1073: tRNA-Leu [K14228]
  CVIC12175_1534: tRNA-Leu [K14228]
  CVIC12175_1089: tRNA-Lys [K14229]
  CVIC12175_1092: tRNA-Lys [K14229]
  CVIC12175_1003: tRNA-Met [K14230]
  CVIC12175_1333: tRNA-Met [K14230]
  CVIC12175_1437: tRNA-Met [K14230]
  CVIC12175_0398: tRNA-Phe [K14231]
  CVIC12175_1538: tRNA-Pro [K14232]
  CVIC12175_0087: tRNA-Ser [K14233]
  CVIC12175_0160: tRNA-Ser [K14233]
  CVIC12175_1186: tRNA-Ser [K14233]
  CVIC12175_0451: tRNA-Thr [K14234]
  CVIC12175_0454: tRNA-Thr [K14234]
  CVIC12175_0457: tRNA-Trp [K14235]
  CVIC12175_0452: tRNA-Tyr [K14236]
  CVIC12175_1087: tRNA-Val [K14237]
  CVIC12175_1091: tRNA-Val [K14237]
  CVIC12175_1436: tRNA-Val [K14237]

This pathway is Aminoacyl-tRNA biosynthesis - Campylobacter vicugnae.
KEGG pathway camz00970
Class: Genetic Information Processing > Translation
